Organism: Fragaria vesca. PlantSEED functional roles with their genes and reactions; genes were assigned by protein similarity to curated Arabidopsis enzymes.

Galacturonokinase (EC 2.7.1.44)
  genes: mrna12021.1-v1.0-hybrid
  ATP + D-Galacturonate <=> ADP + H+ + D-Galacturonate 1-phosphate
UDP-sugar pyrophosphorylase (EC 2.7.7.64)
  genes: mrna10960.1-v1.0-hybrid, mrna19994.1-v1.0-hybrid
  UTP + H+ + beta-L-Arabinose 1-phosphate <=> PPi + UDP-L-ARABINOSE
  PPi + UDPgalacturonate <=> UTP + H+ + D-Galacturonate 1-phosphate
  UTP + H+ + 1-Phospho-alpha-D-glucuronate <=> PPi + UDPglucuronate
UDP-glucuronate 4-epimerase (EC 5.1.3.6)
  genes: mrna06557.1-v1.0-hybrid, mrna29850.1-v1.0-hybrid, mrna03902.1-v1.0-hybrid, mrna32285.1-v1.0-hybrid
  UDPglucuronate <=> UDPgalacturonate

PlantSEED subsystem: UDP-D-galacturonate biosynthesis.
Class: Carbohydrates
MetaCyc pathways covered: UDP-α-D-galacturonate biosynthesis II (from D-galacturonate); UDP-α-D-galacturonate biosynthesis I (from UDP-D-glucuronate)